A KEGG organism pathway
Organism: Pseudoalteromonas tetraodonis (Prokaryotes > Bacteria > other Gammaproteobacteria > Pseudoalteromonas)
The steps and any description are KEGG's general ones. This genome's genes are matched to them by orthology.

[Reactions]
* 1,3,4,6-Tetrachloro-1,4-cyclohexadiene => 2,4,5-Trichloro-2,5-cyclohexadiene-1-ol. 1,3,4,6-Tetrachloro-1,4-cyclohexadiene + H2O <=> 2,4,5-Trichloro-2,5-cyclohexadiene-1-ol + Hydrochloric acid (R05369, EC 3.8.1.5). Catalysed by haloalkane dehalogenase: dhaA (PTET_b0384).
* 2,4,5-Trichloro-2,5-cyclohexadiene-1-ol => 2,5-Dichloro-2,5-cyclohexadiene-1,4-diol. 2,4,5-Trichloro-2,5-cyclohexadiene-1-ol + H2O <=> 2,5-Dichloro-2,5-cyclohexadiene-1,4-diol + Hydrochloric acid (R05370, EC 3.8.1.5). Catalysed by haloalkane dehalogenase: dhaA.
* 2,5-Dichloro-carboxymethylenebut-2-en-4-olide => 2,5-Dichloro-4-oxohex-2-enedioate. 2,5-Dichloro-carboxymethylenebut-2-en-4-olide + H2O <=> 2,5-Dichloro-4-oxohex-2-enedioate (R06835, EC 3.1.1.45). Catalysed by carboxymethylenebutenolidase: PTET_a1077, PTET_a2044.
* Chloroacetic acid => Glycolate. Chloroacetic acid + H2O <=> Glycolate + Hydrochloric acid (R05287, EC 3.8.1.2). Catalysed by 2-haloacid dehalogenase: PTET_b0023.
* cis-2-Chloro-4-carboxymethylenebut-2-en-1,4-olide => 2-Chloromaleylacetate. cis-2-Chloro-4-carboxymethylenebut-2-en-1,4-olide + H2O <=> 2-Chloromaleylacetate (R05511, EC 3.1.1.45). Catalysed by carboxymethylenebutenolidase: PTET_a1077, PTET_a2044.
* trans-4-Carboxymethylenebut-2-en-4-olide => 2-Maleylacetate. trans-4-Carboxymethylenebut-2-en-4-olide + H2O <=> 2-Maleylacetate (R06838, EC 3.1.1.45). Catalysed by carboxymethylenebutenolidase: PTET_a1077, PTET_a2044.
* cis-4-Carboxymethylenebut-2-en-4-olide => 2-Maleylacetate. cis-4-Carboxymethylenebut-2-en-4-olide + H2O <=> 2-Maleylacetate (R03893, EC 3.1.1.45). Catalysed by carboxymethylenebutenolidase: PTET_a1077, PTET_a2044.
* Protoanemonin => cis-Acetylacrylate. Protoanemonin + H2O <=> cis-Acetylacrylate (R05510, EC 3.1.1.45). Catalysed by carboxymethylenebutenolidase: PTET_a1077, PTET_a2044.
* beta-1,2,3,4,5,6-Hexachlorocyclohexane => beta-2,3,4,5,6-Pentachlorocyclohexanol. beta-1,2,3,4,5,6-Hexachlorocyclohexane + H2O <=> beta-2,3,4,5,6-Pentachlorocyclohexanol + Hydrochloric acid (R07669, EC 3.8.1.5). Catalysed by haloalkane dehalogenase: dhaA.
* beta-2,3,4,5,6-Pentachlorocyclohexanol => beta-2,3,5,6-Tetrachloro-1,4-cyclohexanediol. beta-2,3,4,5,6-Pentachlorocyclohexanol + H2O <=> beta-2,3,5,6-Tetrachloro-1,4-cyclohexanediol + Hydrochloric acid (R07670, EC 3.8.1.5). Catalysed by haloalkane dehalogenase: dhaA.
* 2,3,5-Trichlorodienelactone => 2,3,5-Trichloromaleylacetate. 2,3,5-Trichlorodienelactone + H2O <=> 2,3,5-Trichloromaleylacetate (R09136, EC 3.1.1.45). Catalysed by carboxymethylenebutenolidase: PTET_a1077, PTET_a2044.

This pathway is Chlorocyclohexane and chlorobenzene degradation - Pseudoalteromonas tetraodonis.
KEGG pathway ptd00361
Class: Metabolism > Xenobiotics biodegradation and metabolism
